One subsystem of EMBL GEMs Thermoleophilum album ATCC 35263, a genome-scale metabolic model of Thermoleophilum album ATCC 35263: 105 reactions and 76 genes.
The model file names no subsystems; reactions are grouped by the subsystem or pathway that their identifiers have in BiGG, VMH, KEGG or MetaCyc, so a group may be only a fragment of its pathway.

reaction | equation | compartment | EC | gene rule | PMID
4-aminobenzoate synthase | 4-amino-4-deoxychorismate → 4-Aminobenzoate + H+ + Pyruvate | cytosol | 4.1.3.38 | WP_093117823.1 | -
Dihydropteroate synthase | 4-Aminobenzoate + 6-hydroxymethyl-dihydropterin pyrophosphate → Dihydropteroate + Diphosphate | cytosol | 2.5.1.15 | WP_093117375.1 | -
Dihydrofolate synthase | ATP + Dihydropteroate + L-Glutamate → ADP + 7,8-Dihydrofolate + H+ + Phosphate | cytosol | 6.3.2.17 | WP_093117375.1 or WP_093117646.1 | -
Dihydrofolate reductase | 7,8-Dihydrofolate + H+ + Nicotinamide adenine dinucleotide phosphate - reduced ⇌ Nicotinamide adenine dinucleotide phosphate + 5,6,7,8-Tetrahydrofolate | cytosol | 1.5.1.3 | - | -
1-deoxy-D-xylulose 5-phosphate synthase | Glyceraldehyde 3-phosphate + H+ + Pyruvate → CO2 + 1-deoxy-D-xylulose 5-phosphate | cytosol | 2.2.1.7 | WP_093118895.1 | -
1-deoxy-D-xylulose reductoisomerase | 1-deoxy-D-xylulose 5-phosphate + H+ + Nicotinamide adenine dinucleotide phosphate - reduced → 2-C-methyl-D-erythritol 4-phosphate + Nicotinamide adenine dinucleotide phosphate | cytosol | 1.1.1.267 | WP_093118086.1 | -
2-C-methyl-D-erythritol 4-phosphate cytidylyltransferase | 2-C-methyl-D-erythritol 4-phosphate + CTP + H+ → 4-(cytidine 5'-diphospho)-2-C-methyl-D-erythritol + Diphosphate | cytosol | 2.7.7.60 | WP_093116901.1 | -
4-(cytidine 5'-diphospho)-2-C-methyl-D-erythritol kinase | 4-(cytidine 5'-diphospho)-2-C-methyl-D-erythritol + ATP → 2-phospho-4-(cytidine 5'-diphospho)-2-C-methyl-D-erythritol + ADP + H+ | cytosol | 2.7.1.148 | - | -
2-C-methyl-D-erythritol 2,4-cyclodiphosphate synthase | 2-phospho-4-(cytidine 5'-diphospho)-2-C-methyl-D-erythritol → 2-C-methyl-D-erythritol 2,4-cyclodiphosphate + CMP | cytosol | 4.6.1.12 | WP_093117385.1 | -
2C-methyl-D-erythritol 2,4 cyclodiphosphate dehydratase | 2-C-methyl-D-erythritol 2,4-cyclodiphosphate + Nicotinamide adenine dinucleotide - reduced → 1-hydroxy-2-methyl-2-(E)-butenyl 4-diphosphate + H2O + Nicotinamide adenine dinucleotide | cytosol | - | WP_093118080.1 | -
1-hydroxy-2-methyl-2-(E)-butenyl 4-diphosphate reductase (dmpp) | H+ + 1-hydroxy-2-methyl-2-(E)-butenyl 4-diphosphate + Nicotinamide adenine dinucleotide - reduced → Dimethylallyl diphosphate + H2O + Nicotinamide adenine dinucleotide | cytosol | 1.17.1.2 | WP_093117050.1 or WP_093118873.1 | -
Dimethylallyltranstransferase | Dimethylallyl diphosphate + Isopentenyl diphosphate → Geranyl diphosphate + Diphosphate | cytosol | 2.5.1.1 | WP_093116224.1 or WP_093117875.1 | -
Geranyltranstransferase | Geranyl diphosphate + Isopentenyl diphosphate → Farnesyl diphosphate + Diphosphate | cytosol | 2.5.1.10 | WP_093115330.1 or WP_093116224.1 or WP_093117875.1 | -
Octaprenyl pyrophosphate synthase | Farnesyl diphosphate + 5 Isopentenyl diphosphate → All-trans-Octaprenyl diphosphate + 5 Diphosphate | cytosol | 2.5.1.90 | WP_093116224.1 | -
1,4-dihydroxy-2-naphthoate octaprenyltransferase | 1,4-Dihydroxy-2-naphthoate + All-trans-Octaprenyl diphosphate → 2-Demethylmenaquinone 8 + CO2 + H+ + Diphosphate | cytosol | - | WP_093118254.1 | -
S-adenosylmethione:2-demethylmenaquinone methyltransferase | 2-Demethylmenaquinone 8 + S-Adenosyl-L-methionine → S-Adenosyl-L-homocysteine + H+ + Menaquinone 8 | cytosol | - | WP_093116003.1 | -
L-aspartate oxidase | L-Aspartate + Menaquinone 8 → H+ + Iminoaspartate + Menaquinol 8 | cytosol | - | WP_093117462.1 | -
Quinolinate synthase | Dihydroxyacetone phosphate + Iminoaspartate → 2 H2O + Phosphate + Quinolinate | cytosol | 2.5.1.72 | WP_093115204.1 | -
Nicotinate-nucleotide diphosphorylase (carboxylating) | 2 H+ + 5-Phospho-alpha-D-ribose 1-diphosphate + Quinolinate → CO2 + Nicotinate D-ribonucleotide + Diphosphate | cytosol | 2.4.2.19 | WP_093115208.1 | -
Undecaprenyl diphosphate synthase | Farnesyl diphosphate + 8 Isopentenyl diphosphate → 8 Diphosphate + Undecaprenyl diphosphate | cytosol | 2.5.1, 2.5.1.31, 2.5.1. | WP_093118092.1 | -
1-hydroxy-2-methyl-2-(E)-butenyl 4-diphosphate reductase (ipdp) | H+ + 1-hydroxy-2-methyl-2-(E)-butenyl 4-diphosphate + Nicotinamide adenine dinucleotide - reduced → H2O + Isopentenyl diphosphate + Nicotinamide adenine dinucleotide | cytosol | 1.17.1.2 | WP_093117050.1 or WP_093118873.1 | -
Thiazole phosphate synthesis | ATP + L-Cysteine + 1-deoxy-D-xylulose 5-phosphate + L-Tyrosine → 4-Methyl-5-(2-phosphoethyl)-thiazole + L-Alanine + AMP + CO2 + H+ + H2O + Diphosphate + 4-Hydroxy-benzyl alcohol | cytosol | - | WP_093116058.1 or WP_093116060.1 or WP_093117280.1 | -
Thiamine-phosphate diphosphorylase | 2-Methyl-4-amino-5-hydroxymethylpyrimidine diphosphate + 4-Methyl-5-(2-phosphoethyl)-thiazole + H+ → Diphosphate + Thiamin monophosphate | cytosol | 2.5.1.3 | WP_093116065.1 or WP_093118368.1 | -
Thiamine-phosphate kinase | ATP + Thiamin monophosphate → ADP + Thiamine diphosphate | cytosol | 2.7.4.16 | WP_093116266.1 | -
Acidphosphatase | 2 H2O + Thiamine diphosphate → H+ + 2 Phosphate + Thiamin | cytosol | 3.1.3.2 | - | -
Alanine transaminase | L-Alanine + Pyridoxal 5'-phosphate → Pyridoxamine 5'-phosphate + Pyruvate | cytosol | - | - | -
Hypothetical enyme | H2O + Pyridoxamine 5'-phosphate → Phosphate + Pyridoxamine | cytosol | 3.1.3.74 | WP_093117118.1 | -
Pyridoxamine kinase | ATP + Pyridoxamine → ADP + H+ + Pyridoxamine 5'-phosphate | cytosol | 2.7.1.35 | - | -
Pyridoxamine 5'-phosphate oxidase | H2O + O2 + Pyridoxamine 5'-phosphate → Hydrogen peroxide + Ammonium + Pyridoxal 5'-phosphate | cytosol | 1.4.3.5 | WP_093117505.1 | -
4-amino-2-methyl-5-phosphomethylpyrimidine synthetase | 5-amino-1-(5-phospho-D-ribosyl)imidazole + H2O → 4-Amino-2-methyl-5-phosphomethylpyrimidine + 2 Formate + 4 H+ | cytosol | - | WP_093118889.1 | -
Phosphomethylpyrimidine kinase | 4-Amino-2-methyl-5-phosphomethylpyrimidine + ATP → 2-Methyl-4-amino-5-hydroxymethylpyrimidine diphosphate + ADP | cytosol | 2.7.4.7 | WP_093118368.1 | -
4-amino-2-methyl-5-phosphomethylpyrimidine synthetase | 5-amino-1-(5-phospho-D-ribosyl)imidazole + H2O + Nicotinamide adenine dinucleotide → 4-Amino-2-methyl-5-phosphomethylpyrimidine + 2 Formate + 3 H+ + Nicotinamide adenine dinucleotide - reduced | cytosol | - | WP_093118889.1 | -
Aspartate 1-decarboxylase | L-Aspartate + H+ → Beta-Alanine + CO2 | cytosol | 4.1.1.15 | WP_093117765.1 | -
Pantothenate synthase | Beta-Alanine + ATP + (R)-Pantoate → AMP + H+ + (R)-Pantothenate + Diphosphate | cytosol | 6.3.2.1 | WP_093117767.1 | -
Pantothenate kinase | ATP + (R)-Pantothenate → D-4'-Phosphopantothenate + ADP + H+ | cytosol | 2.7.1.33 | WP_093117383.1 | -
Phosphopantothenate-cysteine ligase | D-4'-Phosphopantothenate + CTP + L-Cysteine → N-((R)-4-Phosphopantothenoyl)-L-cysteine + CMP + H+ + Diphosphate | cytosol | 6.3.2.5 | WP_093116833.1 or WP_093117962.1 | -
Phosphopantothenoylcysteine decarboxylase | N-((R)-4-Phosphopantothenoyl)-L-cysteine + H+ → CO2 + Pantetheine 4'-phosphate | cytosol | 4.1.1.36 | WP_093116833.1 or WP_093117962.1 | -
Pantetheine-phosphate adenylyltransferase | ATP + H+ + Pantetheine 4'-phosphate → Dephospho-CoA + Diphosphate | cytosol | 2.7.7.3 | WP_093118408.1 | -
Dephospho-CoA kinase | ATP + Dephospho-CoA → ADP + Coenzyme A + H+ | cytosol | 2.7.1.24 | WP_093118875.1 | -
L-aspartate oxidase | L-Aspartate + Ubiquinone-8 → H+ + Iminoaspartate + Ubiquinol-8 | cytosol | - | WP_093117462.1 | -
L-aspartate oxidase | L-Aspartate + Fumarate → H+ + Iminoaspartate + Succinate | cytosol | 1.5.99 | WP_093117462.1 | -
L-aspartate oxidase | L-Aspartate + O2 → H+ + Hydrogen peroxide + Iminoaspartate | cytosol | 1.4.3.16 | WP_093117462.1 | -
Cobinamide adenyltransferase | ATP + Cobinamide + H+ ⇌ Adenosyl cobinamide + Inorganic triphosphate | cytosol | 2.5.1.17 | WP_093117161.1 | -
Cob(I)alamin adenosyltransferase | ATP + Cob(I)alamin + H+ ⇌ Adenosylcobalamin + Inorganic triphosphate | cytosol | 2.5.1.17 | WP_093117161.1 | -
Cobinamide adenyltransferase | ATP + Cobinamide + H2O → Adenosyl cobinamide + Phosphate + Diphosphate | cytosol | - | - | -
Cob(I)alamin adenosyltransferase | ATP + Cob(I)alamin + H2O → Adenosylcobalamin + Phosphate + Diphosphate | cytosol | 2.5.1.17 | - | -
3,4-Dihydroxy-2-butanone-4-phosphate synthase | D-Ribulose 5-phosphate → 3,4-dihydroxy-2-butanone 4-phosphate + Formate + H+ | cytosol | 4.1.99.12 | WP_093118420.1 | -
Riboflavin synthase | 4-(1-D-Ribitylamino)-5-aminouracil + 3,4-dihydroxy-2-butanone 4-phosphate → 6,7-Dimethyl-8-(1-D-ribityl)lumazine + 2 H2O + Phosphate | cytosol | 2.5.1.78 | WP_093118418.1 or (WP_093118418.1 and WP_093118422.1) | -
Riboflavin synthase | 2 6,7-Dimethyl-8-(1-D-ribityl)lumazine → 4-(1-D-Ribitylamino)-5-aminouracil + Riboflavin | cytosol | 2.5.1.9 | WP_093118418.1 or (WP_093118418.1 and WP_093118422.1) | -
Riboflavin kinase | ATP + Riboflavin → ADP + FMN + H+ | cytosol | 2.7.1.26 | WP_093117982.1 | -
FMN adenylyltransferase | ATP + FMN + H+ → Flavin adenine dinucleotide oxidized + Diphosphate | cytosol | 2.7.7.2 | WP_093117982.1 | -
FMN reductase | FMN + H+ + Nicotinamide adenine dinucleotide phosphate - reduced → Reduced FMN + Nicotinamide adenine dinucleotide phosphate | cytosol | 1.5.1.39 | - | -
Erythrose 4-phosphate dehydrogenase | D-Erythrose 4-phosphate + H2O + Nicotinamide adenine dinucleotide ⇌ 4-Phospho-D-erythronate + 2 H+ + Nicotinamide adenine dinucleotide - reduced | cytosol | 1.2.1.72 | WP_093115114.1 | -
Erythronate 4-phosphate (4per) dehydrogenase | 4-Phospho-D-erythronate + Nicotinamide adenine dinucleotide ⇌ H+ + Nicotinamide adenine dinucleotide - reduced + 2-Oxo-3-hydroxy-4-phosphobutanoate | cytosol | 1.1.1.290 | - | -
O-Phospho-4-hydroxy-L-threonine:2-oxoglutarate aminotransferase | L-Glutamate + 2-Oxo-3-hydroxy-4-phosphobutanoate ⇌ 2-Oxoglutarate + O-Phospho-4-hydroxy-L-threonine | cytosol | 2.6.1.52 | - | -
4-Hydroxy-L-threonine synthase | H2O + O-Phospho-4-hydroxy-L-threonine → 4-Hydroxy-L-threonine + Phosphate | cytosol | 4.2.3.1 | WP_093116978.1 | -
4-Hydroxy-L-threonine kinase | 4-Hydroxy-L-threonine + ATP → ADP + H+ + O-Phospho-4-hydroxy-L-threonine | cytosol | 2.7.1 | - | -
GDP diphosphokinase | ATP + GDP → AMP + H+ + Guanosine 3',5'-bis(diphosphate) | cytosol | 2.7.6.5 | WP_093118914.1 | -
Guanosine-3',5'-bis(diphosphate) 3'-diphosphatase | H2O + Guanosine 3',5'-bis(diphosphate) → GDP + Diphosphate | cytosol | 3.1.7.2 | WP_093115687.1 | -
Gamma-glutamylcysteine synthetase | ATP + L-Cysteine + L-Glutamate → ADP + Gamma-L-Glutamyl-L-cysteine + H+ + Phosphate | cytosol | 6.3.2.2 | WP_093115444.1 | -
Glutathione synthetase | ATP + Gamma-L-Glutamyl-L-cysteine + Glycine → ADP + Reduced glutathione + H+ + Phosphate | cytosol | 6.3.2.3 | - | -
Glutathione oxidoreductase | Oxidized glutathione + H+ + Nicotinamide adenine dinucleotide phosphate - reduced ⇌ 2 Reduced glutathione + Nicotinamide adenine dinucleotide phosphate | cytosol | 1.8.1.7 | - | -
Glutathione hydralase (periplasmic) | Reduced glutathione + H2O → Cys-Gly + L-Glutamate | periplasm | 3.4.19, 3.4.19.13 | WP_093115444.1 | -
GTP cyclohydrolase I | GTP + H2O → 2-Amino-4-hydroxy-6-(erythro-1,2,3-trihydroxypropyl)dihydropteridine triphosphate + Formate + H+ | cytosol | 3.5.4.16 | WP_093116534.1 | -
Dihydroneopterin triphosphate pyrophosphatase | 2-Amino-4-hydroxy-6-(erythro-1,2,3-trihydroxypropyl)dihydropteridine triphosphate + H2O → Dihydroneopterin monophosphate + H+ + Diphosphate | cytosol | 3.6.1.67 | WP_093115222.1 or WP_093115587.1 or WP_093115911.1 or WP_093116652.1 | -
Dihydroneopterin monophosphate dephosphorylase | Dihydroneopterin monophosphate + H2O → Dihydroneopterin + Phosphate | cytosol | 3.6.1.- | WP_093115222.1 or WP_093115587.1 or WP_093115911.1 or WP_093116809.1 | -
Dihydroneopterin aldolase reversible | Dihydroneopterin ⇌ 6-hydroxymethyl dihydropterin + Glycolaldehyde | cytosol | 4.1.2.25 | WP_093116873.1 | -
6-hydroxymethyl-dihydropterin pyrophosphokinase | 6-hydroxymethyl dihydropterin + ATP → 6-hydroxymethyl-dihydropterin pyrophosphate + AMP + H+ | cytosol | 2.7.6.3 | WP_093116875.1 | -
GTP cyclohydrolase II (25drapp) | GTP + 3 H2O → 2,5-Diamino-6-(ribosylamino)-4-(3H)-pyrimidinone 5'-phosphate + Formate + 2 H+ + Diphosphate | cytosol | 3.5.4.25 | WP_093118420.1 | -
Diaminohydroxyphosphoribosylaminopryrimidine deaminase (25drapp) | 2,5-Diamino-6-(ribosylamino)-4-(3H)-pyrimidinone 5'-phosphate + H+ + H2O → 5-Amino-6-(5'-phosphoribosylamino)uracil + Ammonium | cytosol | 3.5.4.26 | WP_093118424.1 | -
5-amino-6-(5-phosphoribosylamino)uracil reductase | 5-Amino-6-(5'-phosphoribosylamino)uracil + H+ + Nicotinamide adenine dinucleotide phosphate - reduced → 5-Amino-6-(5'-phosphoribitylamino)uracil + Nicotinamide adenine dinucleotide phosphate | cytosol | 1.1.1.193 | WP_093115194.1 or WP_093118424.1 | -
Pyrimidine phosphatase | 5-Amino-6-(5'-phosphoribitylamino)uracil + H2O → 4-(1-D-Ribitylamino)-5-aminouracil + Phosphate | cytosol | 3.1.3.- | - | -
GTP diphosphokinase | ATP + GTP → AMP + Guanosine 3'-diphosphate 5'-triphosphate + H+ | cytosol | 2.7.6.5 | WP_093118914.1 | -
Guanosine 3'-diphosphate 5'-triphosphate 3'-diphosphatase | Guanosine 3'-diphosphate 5'-triphosphate + H2O → GTP + Diphosphate | cytosol | 3.1.7.2 | WP_093115687.1 | -
Hydroxyethylthiazole kinase | 4-Methyl-5-(2-hydroxyethyl)-thiazole + ATP → 4-Methyl-5-(2-phosphoethyl)-thiazole + ADP + H+ | cytosol | 2.7.1.50 | - | -
Hydroxymethylpyrimidine kinase (ATP) | 4-Amino-5-hydroxymethyl-2-methylpyrimidine + ATP → 4-Amino-2-methyl-5-phosphomethylpyrimidine + ADP + H+ | cytosol | 2.7.1.49 | WP_093118368.1 | -
Isochorismate synthase | Chorismate ⇌ Isochorismate | cytosol | 5.4.4.2 | WP_093118260.1 | -
Isochorismatase | H2O + Isochorismate → 2,3-Dihydro-2,3-dihydroxybenzoate + Pyruvate | cytosol | 3.3.2.1 | - | -
2,3-dihydro-2,3-dihydroxybenzoate dehydrogenase | 2,3-Dihydro-2,3-dihydroxybenzoate + Nicotinamide adenine dinucleotide ⇌ 2,3-Dihydroxybenzoate + H+ + Nicotinamide adenine dinucleotide - reduced | cytosol | 1.3.1.28 | WP_093118283.1 | -
2,3-dihydroxybenzoate adenylate synthase | 2,3-Dihydroxybenzoate + ATP → (2,3-Dihydroxybenzoyl)adenylate + Diphosphate | cytosol | 2.7.7.58 | - | -
Enterochelin synthase | 3 (2,3-Dihydroxybenzoyl)adenylate + 3 L-seryl-AMP → 6 AMP + Enterochelin + 6 H+ | cytosol | - | - | -
3-methyl-2-oxobutanoate hydroxymethyltransferase | 3-Methyl-2-oxobutanoate + H2O + 5,10-Methylenetetrahydrofolate → 2-Dehydropantoate + 5,6,7,8-Tetrahydrofolate | cytosol | 2.1.2.11 | WP_093117763.1 | -
2-dehydropantoate 2-reductase | 2-Dehydropantoate + H+ + Nicotinamide adenine dinucleotide phosphate - reduced → Nicotinamide adenine dinucleotide phosphate + (R)-Pantoate | cytosol | 1.1.1.169 | WP_093118250.1 | -
NAD diphosphatase | H2O + Nicotinamide adenine dinucleotide → AMP + 2 H+ + NMN | cytosol | 3.6.1.9 | WP_093116626.1 | -
Nicotinamide-nucleotide adenylyltransferase | ATP + H+ + NMN → Nicotinamide adenine dinucleotide + Diphosphate | cytosol | 2.7.7.18 | WP_093117675.1 | -
NAD kinase | ATP + Nicotinamide adenine dinucleotide → ADP + H+ + Nicotinamide adenine dinucleotide phosphate | cytosol | 2.7.1.23 | WP_093118897.1 | -
NAD nucleosidase | H2O + Nicotinamide adenine dinucleotide → ADPribose + H+ + Nicotinamide | cytosol | 3.5.1.- | - | -
Nicotinamidase | H2O + Nicotinamide → Nicotinate + Ammonium | cytosol | 3.5.1.19 | WP_093118849.1 | -
NAD synthase (nh3) | ATP + Deamino-NAD+ + Ammonium → AMP + H+ + Nicotinamide adenine dinucleotide + Diphosphate | cytosol | 6.3.1.5 | WP_093118060.1 | -
Ribosylnicotinamide kinase | ATP + N Ribosylnicotinamide C11H15N2O5 → ADP + H+ + NMN | cytosol | 2.7.1.22 | WP_093115425.1 | -
(L-seryl)adenylate synthase | ATP + H+ + L-Serine ⇌ Diphosphate + L-seryl-AMP | cytosol | - | WP_093118661.1 | -
O-succinylbenzoate-CoA synthase | 2-Succinyl-6-hydroxy-2,4-cyclohexadiene-1-carboxylate → H2O + O-Succinylbenzoate | cytosol | 4.2.1.113 | WP_093118256.1 | -
O-succinylbenzoate-CoA ligase | ATP + Coenzyme A + O-Succinylbenzoate → AMP + Diphosphate + O-Succinylbenzoyl-CoA | cytosol | 6.2.1.26 | WP_093115412.1 | -
1,4-dihydroxy-2-napthoyl-CoA synthase | H+ + O-Succinylbenzoyl-CoA → 1,4-dihydroxy-2-napthoyl-CoA + H2O | cytosol | - | WP_093118964.1 | -
1,4-dihydroxy-2-napthoyl-CoA thioesterase | 1,4-dihydroxy-2-napthoyl-CoA + H2O → Coenzyme A + 1,4-Dihydroxy-2-naphthoate + H+ | cytosol | - | - | -
Naphthoate synthase | O-Succinylbenzoyl-CoA → Coenzyme A + 1,4-Dihydroxy-2-naphthoate | cytosol | 4.1.3.36 | WP_093118964.1 | -
Glutamate-1-semialdehyde aminotransferase | L-Glutamate 1-semialdehyde ⇌ 5-Amino-4-oxopentanoate | cytosol | 5.4.3.8 | WP_093116214.1 | -
Porphobilinogen synthase | 2 5-Amino-4-oxopentanoate → H+ + 2 H2O + Porphobilinogen | cytosol | 4.2.1.24 | WP_093117302.1 | -
Hydroxymethylbilane synthase | H2O + 4 Porphobilinogen → Hydroxymethylbilane + 4 Ammonium | cytosol | 4.3.1.8 | WP_093116290.1 | -
Uroporphyrinogen-III synthase | Hydroxymethylbilane → H2O + Uroporphyrinogen III | cytosol | 4.2.1.75 | WP_093116288.1 | -
Uroporphyrinogen methyltransferase | 2 S-Adenosyl-L-methionine + Uroporphyrinogen III → 2 S-Adenosyl-L-homocysteine + Dihydrosirohydrochlorin + H+ | cytosol | 2.1.1.107 | WP_093116288.1 or WP_093117314.1 | -
Sirohydrochlorin dehydrogenase (NAD) | Dihydrosirohydrochlorin + Nicotinamide adenine dinucleotide → H+ + Nicotinamide adenine dinucleotide - reduced + Sirohydrochlorin | cytosol | 1.3.1.76 | WP_093117314.1 | -
Sirohydrochlorin ferrochelatase | Fe2+ + Sirohydrochlorin → 3 H+ + Siroheme | cytosol | 4.99.1.4 | WP_093117314.1 | -
Glutamyl-tRNA reductase | L-Glutamyl-tRNA(Glu) + H+ + Nicotinamide adenine dinucleotide phosphate - reduced → L-Glutamate 1-semialdehyde + Nicotinamide adenine dinucleotide phosphate + TRNA (Glu) | cytosol | 1.2.1.70 | WP_093116292.1 | -
Glutamyl-tRNA synthetase | ATP + L-Glutamate + TRNA (Glu) → AMP + L-Glutamyl-tRNA(Glu) + Diphosphate | cytosol | 6.1.1.24 | WP_093118300.1 | -

Genes: WP_093116978.1, WP_093117823.1, WP_093116003.1, WP_093118889.1, WP_093115194.1, WP_093118424.1, WP_093117765.1, WP_093117462.1, WP_093117161.1, WP_093118420.1, WP_093118283.1, WP_093117375.1, WP_093117646.1, WP_093118254.1, WP_093118964.1, WP_093116873.1, WP_093116224.1, WP_093117875.1, WP_093117050.1, WP_093118873.1, WP_093115222.1, WP_093115587.1, WP_093115911.1, WP_093116809.1, WP_093116652.1, WP_093118875.1, WP_093118250.1, WP_093118086.1, WP_093118895.1, WP_093115114.1, WP_093117982.1, WP_093116214.1, WP_093118914.1, WP_093115687.1, WP_093115444.1, WP_093116292.1, WP_093118300.1, WP_093115330.1, WP_093116534.1, WP_093116290.1, WP_093118368.1, WP_093116875.1, WP_093117118.1, WP_093118260.1, WP_093118080.1, WP_093117385.1, WP_093116901.1, WP_093117763.1, WP_093116626.1, WP_093118897.1, WP_093118060.1, WP_093117675.1, WP_093118849.1, WP_093115208.1, WP_093117767.1, WP_093117383.1, WP_093117302.1, WP_093116833.1, WP_093117962.1, WP_093118408.1, WP_093117505.1, WP_093115204.1, WP_093118418.1, WP_093118422.1, WP_093115425.1, WP_093118661.1, WP_093117314.1, WP_093115412.1, WP_093118256.1, WP_093116058.1, WP_093116060.1, WP_093117280.1, WP_093116266.1, WP_093116065.1, WP_093118092.1, WP_093116288.1

Subsystem: Cofactor and Prosthetic Group Biosynthesis